L-isoleucine biosynthesis in Muriicola soli

Class: Amino-acid biosynthesis. Proteins placed by automatic annotation (unreviewed entries).

Sub-pathway: L-isoleucine from 2-oxobutanoate
Step 1 of 4: acetolactate synthase (EC 2.2.1.6). Genes: ilvB (EQY75_05755, A0A411E8N7), ilvN (EQY75_05760, A0A411ED98)
  2 pyruvate + H(+) = (2S)-2-acetolactate + CO2 [RHEA:25249]
Step 2 of 4: ketol-acid reductoisomerase (NADP(+)) (EC 1.1.1.86); ketol-acid reductoisomerase [NAD(P)(+)] (EC 1.1.1.383). Genes: ilvC (EQY75_05765, A0A411E8S8)
  (2R)-2,3-dihydroxy-3-methylbutanoate + NADP(+) = (2S)-2-acetolactate + NADPH + H(+) [RHEA:22068]
  (2R,3R)-2,3-dihydroxy-3-methylpentanoate + NADP(+) = (S)-2-ethyl-2-hydroxy-3-oxobutanoate + NADPH + H(+) [RHEA:13493]
Step 3 of 4: dihydroxy-acid dehydratase (EC 4.2.1.9). Genes: ilvD (EQY75_05750, A0A411ED97)
  (2R,3R)-2,3-dihydroxy-3-methylpentanoate = (S)-3-methyl-2-oxopentanoate + H2O [RHEA:27694]
  (2R)-2,3-dihydroxy-3-methylbutanoate = 3-methyl-2-oxobutanoate + H2O [RHEA:24809]
Step 4 of 4: branched-chain-amino-acid transaminase (EC 2.6.1.42). Genes: EQY75_09230 (A0A411EAE1)
  L-isoleucine + 2-oxoglutarate = (S)-3-methyl-2-oxopentanoate + L-glutamate [RHEA:24801]
  L-leucine + 2-oxoglutarate = 4-methyl-2-oxopentanoate + L-glutamate [RHEA:18321]
  L-valine + 2-oxoglutarate = 3-methyl-2-oxobutanoate + L-glutamate [RHEA:24813]
